A KEGG organism pathway
Organism: Arcanobacterium hippocoleae (Prokaryotes > Bacteria > Actinomycetota > Arcanobacterium)
The steps and any description are KEGG's general ones. This genome's genes are matched to them by orthology.
Only part of this genome's gene assignments is listed here.

[Reactions]
  (Z)-But-2-ene-1,2,3-tricarboxylate <=> (2S,3R)-3-Hydroxybutane-1,2,3-tricarboxylate. (2S,3R)-3-Hydroxybutane-1,2,3-tricarboxylate <=> (Z)-But-2-ene-1,2,3-tricarboxylate + H2O (R04425, EC 4.2.1.99). Catalysed by aconitate hydratase A / 2-methylisocitrate dehydratase: acnA (RQN30_00625).
  Propanoyl phosphate <=> Propanoyl-CoA. Propanoyl-CoA + Orthophosphate <=> Propanoyl phosphate + CoA (R00921, EC 2.3.1.8). Catalysed by phosphate acetyltransferase: pta (RQN30_03870).
  2-Oxobutanoate <=> Propanoyl-CoA. 2-Oxobutanoate + CoA <=> Propanoyl-CoA + Formate (R06987, EC 2.3.1.54). Catalysed by formate C-acetyltransferase: pflB (RQN30_10555).
  Succinate <=> Succinyl-CoA. ATP + Succinate + CoA <=> ADP + Orthophosphate + Succinyl-CoA (R00405, EC 6.2.1.5). Catalysed by succinyl-CoA synthetase beta subunit: sucC (RQN30_03680).

The pathway described above: Propanoate metabolism - Arcanobacterium hippocoleae
KEGG pathway ahx00640
Class: Metabolism > Carbohydrate metabolism
